Pathway: Biosynthesis of type II polyketide products - Streptomyces peucetius subsp. caesius
KEGG pathway speu01057
Organism: Streptomyces peucetius subsp. caesius (Prokaryotes > Bacteria > Actinomycetota > Streptomyces)
Genes are placed on KEGG's reference pathway by orthology. The organism may not use every step.
Class: Metabolism > Metabolism of terpenoids and polyketides

## Nogalavinone/aklavinone biosynthesis, deoxynogalonate/deoxyaklanonate => nogalavinone/aklavinone (module M00781, partly present)
Step 1: Deoxynogalonate => Nogalonate. Deoxynogalonate + Oxygen <=> Nogalonate + H2O (R09327, EC 1.13.12.22). Catalysed by deoxynogalonate / 12-deoxyaklanonic acid monooxygenase: CGZ69_24320.
Step 2: Nogalonate => Methyl nogalonate. Nogalonate + S-Adenosyl-L-methionine <=> Methyl nogalonate + S-Adenosyl-L-homocysteine (R06675, EC 2.1.1.-). Catalysed by O-methyltransferase / aklanonic acid methyltransferase: CGZ69_24295.
Step 3: Methyl nogalonate <=> Nogalaviketone (R09328, EC 5.5.1.26). Catalysed by nogalonic acid methyl ester cyclase / aklanonic acid methyl ester cyclase: CGZ69_24290.
Step 4: Nogalaviketone => Nogalavinone. Reaction R09329. No gene is listed for this step.
Step 5: New starting compound: 12-Deoxyaklanonic acid => Aklanonate. 12-Deoxyaklanonic acid + Oxygen <=> Aklanonate + H2O (R06679, EC 1.13.12.-). Catalysed by deoxynogalonate / 12-deoxyaklanonic acid monooxygenase: CGZ69_24320.
Step 6: Aklanonate => Methyl aklanonate. Aklanonate + S-Adenosyl-L-methionine <=> Methyl aklanonate + S-Adenosyl-L-homocysteine (R06680, EC 2.1.1.288). Catalysed by O-methyltransferase / aklanonic acid methyltransferase: CGZ69_24295.
Step 7: Methyl aklanonate <=> Aklaviketone (R06681, EC 5.5.1.23). Catalysed by nogalonic acid methyl ester cyclase / aklanonic acid methyl ester cyclase: CGZ69_24290.
Step 8: Aklaviketone => Aklavinone. Reaction R06682. No gene is listed for this step.

## Further reactions
* Pretetramid => 6-Methylpretetramide. S-Adenosyl-L-methionine + Pretetramid <=> S-Adenosyl-L-homocysteine + 6-Methylpretetramide (R09189, EC 2.1.1.-). Catalysed by C-methyltransferase: CGZ69_28180.
* FMN => Reduced FMN. Reduced FMN + NAD+ <=> FMN + NADH + H+ (R05705, EC 1.5.1.-). Catalysed by flavin reductase ActVB: CGZ69_08235.
* Methyl nogalonate <=> Auraviketone (R06676, EC 5.5.1.23). Catalysed by nogalonic acid methyl ester cyclase / aklanonic acid methyl ester cyclase: CGZ69_24290.
* Aklavinone => epsilon-Rhodomycinone. Aklavinone + NADPH + H+ + Oxygen <=> epsilon-Rhodomycinone + NADP+ + H2O (R06683, EC 1.14.13.180). Catalysed by aklavinone 12-hydroxylase: CGZ69_24430.
* epsilon-Rhodomycinone => Rhodomycin D. epsilon-Rhodomycinone + dTDP-beta-L-daunosamine <=> Rhodomycin D + dTDP (R06684, EC 2.4.1.-). Catalysed by glycosyltransferase: CGZ69_24270; glycosyltransferase auxiliary protein: CGZ69_24275.
* Rhodomycin D => 10-Carboxy-13-deoxycarminomycin. Rhodomycin D + H2O <=> 10-Carboxy-13-deoxycarminomycin + Methanol (R06685). Catalysed by 10-carbomethoxy-13-deoxycarminomycin esterase: CGZ69_24280.
* 10-Carboxy-13-deoxycarminomycin => 13-Deoxycarminomycin. 10-Carboxy-13-deoxycarminomycin <=> 13-Deoxycarminomycin + CO2 (R06686). Catalysed by 10-carbomethoxy-13-deoxycarminomycin esterase: CGZ69_24280.
* 13-Deoxycarminomycin => 13-Deoxydaunorubicin. 13-Deoxycarminomycin + S-Adenosyl-L-methionine <=> 13-Deoxydaunorubicin + S-Adenosyl-L-homocysteine (R06687, EC 2.1.1.292). Catalysed by carminomycin 4-O-methyltransferase: CGZ69_24285.
* 13-Deoxydaunorubicin => 13-Dihydrodaunorubicin. 13-Deoxydaunorubicin + NADPH + H+ + Oxygen <=> 13-Dihydrodaunorubicin + NADP+ + H2O (R06688, EC 1.14.13.181). Catalysed by 13-deoxydaunorubicin hydroxylase: CGZ69_24370.
* 13-Dihydrodaunorubicin => Daunorubicin. 13-Dihydrodaunorubicin + NADPH + H+ + Oxygen <=> Daunorubicin + NADP+ + 2 H2O (R06689, EC 1.14.13.181). Catalysed by 13-deoxydaunorubicin hydroxylase: CGZ69_24370.
* Daunorubicin => Doxorubicin. Daunorubicin + NADPH + H+ + Oxygen <=> Doxorubicin + NADP+ + H2O (R06690, EC 1.14.13.181). Catalysed by 13-deoxydaunorubicin hydroxylase: CGZ69_24370.
* Daunorubicin <=> (13S)-13-Dihydrodaunorubicin (R06694). Catalysed by daunorubicin C-13 ketoreductase: CGZ69_24360.
* 13-Deoxycarminomycin => 13-Dihydrocarminomycin. 13-Deoxycarminomycin + NADPH + H+ + Oxygen <=> 13-Dihydrocarminomycin + NADP+ + H2O (R06691, EC 1.14.13.181). Catalysed by 13-deoxydaunorubicin hydroxylase: CGZ69_24370.
* 13-Dihydrocarminomycin => Carminomycin. 13-Dihydrocarminomycin + NADPH + H+ + Oxygen <=> Carminomycin + NADP+ + 2 H2O (R06692, EC 1.14.13.181). Catalysed by 13-deoxydaunorubicin hydroxylase: CGZ69_24370.
* Carminomycin => Daunorubicin. Carminomycin + S-Adenosyl-L-methionine <=> Daunorubicin + S-Adenosyl-L-homocysteine (R06693, EC 2.1.1.292). Catalysed by carminomycin 4-O-methyltransferase: CGZ69_24285.
* Nonaketamide monocyclic intermediate <=> Nonaketamide tricyclic intermediate (R09188). Catalysed by cyclase: CGZ69_24400.
* 7,9,12-Octaketide intermediate 3 => Octaketide bicyclic intermediate. 7,9,12-Octaketide intermediate 3 <=> Octaketide bicyclic intermediate + H2O (R09305, EC 4.-.-.-). Catalysed by cyclase: CGZ69_06980.
* 7,9,12-Decaketide intermediate 3 <=> Deoxynogalonate (R09325). Catalysed by cyclase: CGZ69_24400.
* 7,9,12-Decaketide intermediate 6 <=> 12-Deoxyaklanonic acid (R09326). Catalysed by cyclase: CGZ69_24400.
* 7,12-Decaketide intermediate 1 <=> Decaketide tricyclic intermediate (R09350). Catalysed by cyclase: CGZ69_24400.
